MapMan bin: RNA processing > RNA 3'-end processing > mRNA polyadenylation > Cleavage Stimulatory Factor (CstF) complex > component CstF77/Rna14
Species: Oryza sativa Kitaake
Database: MapMan bin assignment (PLAZA 5.0)
Identifier: 16.3.1.3.1
Parent bin: RNA processing > RNA 3'-end processing > mRNA polyadenylation > Cleavage Stimulatory Factor (CstF) complex

Genes assigned to this bin (1):
- OsKitaake12g184400
